Organism: Marchantia polymorpha
Source: MapMan bin assignment (MapMan store resource 538)

Component SR-alpha (1):
mapoly0062s0007

Component SR-beta (1):
mapoly0005s0007

MapMan bin: Protein translocation > endoplasmic reticulum > co-translational insertion system > SRP (signal recognition particle) receptor complex
Identifier: 23.3.1.2
Parent bin: Protein translocation > endoplasmic reticulum > co-translational insertion system
Child terms with annotated genes: Protein translocation > endoplasmic reticulum > co-translational insertion system > SRP (signal recognition particle) receptor complex > component SR-alpha (1); Protein translocation > endoplasmic reticulum > co-translational insertion system > SRP (signal recognition particle) receptor complex > component SR-beta (1)
